Cytoskeleton organisation > microfilament network > actin polymerisation > villin actin-crosslinking factor
Triticum turgidum, MapMan bin assignment (PLAZA 5.0)

Identifier: 20.2.2.5
Parent bin: Cytoskeleton organisation > microfilament network > actin polymerisation

Genes assigned to this bin (12):
TRITD1Bv1G050750, TRITD1Av1G038200, TRITD4Bv1G090800, TRITD2Bv1G213380, TRITD3Bv1G276650, TRITD7Av1G258300, TRITD2Av1G251420, TRITD4Av1G092590, TRITD3Av1G281120, TRITD3Bv1G263900, TRITD7Bv1G208560, TRITD3Av1G269290
